CTP biosynthesis via salvage pathway in Terribacillus halophilus

Class: Pyrimidine metabolism. Proteins placed by automatic annotation (unreviewed entries).

Sub-pathway: CTP from cytidine
Step 1 of 3: uridine/cytidine kinase (EC 2.7.1.48). Genes: udk (SAMN05421663_107162, A0A1G6SM71)
  cytidine + ATP = CMP + ADP + H(+) [RHEA:24674]
  uridine + ATP = UMP + ADP + H(+) [RHEA:16825]
